Prostaglandin biosynthesis in Daphoenositta chrysoptera

Class: Lipid metabolism. Proteins placed by automatic annotation (unreviewed entries).

Member: prostaglandin-E synthase (EC 5.3.99.3). Genes: Ptges2 (DAPCHR_R03389, A0A7K6FWM5)
  prostaglandin H2 = prostaglandin E2 [RHEA:12893]
  prostaglandin H2 = (12S)-hydroxy-(5Z,8E,10E)-heptadecatrienoate + malonaldehyde [RHEA:48644]
Member. Genes: Ptgs1 (DAPCHR_R04538, A0A7K6FXL4)
  (9Z,12Z)-octadecadienoate + AH2 + O2 = (9R)-hydroxy-(10E,12Z)-octadecadienoate + A + H2O [RHEA:75447]
  (9Z,12Z)-octadecadienoate + AH2 + O2 = (13S)-hydroxy-(9Z,11E)-octadecadienoate + A + H2O [RHEA:75451]
  (9Z,12Z)-octadecadienoate + AH2 + O2 = (13R)-hydroxy-(9Z,11E)-octadecadienoate + A + H2O [RHEA:75455]
  (9Z,12Z)-octadecadienoate + AH2 + O2 = (9S)-hydroxy-(10E,12Z)-octadecadienoate + A + H2O [RHEA:75459]
Member. Genes: Ptgs2 (DAPCHR_R01039, A0A7K6F7U6)
  (9Z,12Z)-octadecadienoate + AH2 + O2 = (9R)-hydroxy-(10E,12Z)-octadecadienoate + A + H2O [RHEA:75447]
  (9Z,12Z)-octadecadienoate + AH2 + O2 = (9S)-hydroxy-(10E,12Z)-octadecadienoate + A + H2O [RHEA:75459]
  (9Z,12Z)-octadecadienoate + AH2 + O2 = (13S)-hydroxy-(9Z,11E)-octadecadienoate + A + H2O [RHEA:75451]
  (9Z,12Z)-octadecadienoate + AH2 + O2 = (13R)-hydroxy-(9Z,11E)-octadecadienoate + A + H2O [RHEA:75455]
